EMBL GEMs Clostridium intestinale URNW: 4 hydroxyphenylacetate catabolism
Organism: Clostridium intestinale URNW
5 reactions and 1 gene.
The model file names no subsystems; reactions are grouped by the subsystem or pathway that their identifiers have in BiGG, VMH, KEGG or MetaCyc, so a group may be only a fragment of its pathway.

- O2 + 3-4-Dihydroxyphenylacetate → H+ + 2-Hydroxy-5-carboxymethylmuconate-Semialdehyde in the cytosol. 3 4 dihydroxyphenylacetate 2 3 dioxygenase (EC 1.13.11.15), no gene assigned.
- H2O + Nicotinamide adenine dinucleotide + 2-Hydroxy-5-carboxymethylmuconate-Semialdehyde → 2 H+ + Nicotinamide adenine dinucleotide - reduced + 5-Carboxymethyl-2-hydroxymuconate in the cytosol. 4 carboxy 2 hydroxymuconate 6 semialdehyde dehydrogenase (EC 1.2.1.60), encoded by WP_021801556.1.
- H+ + 5-Carboxy-2-oxohept-3-enedioate → CO2 + 2-Hydroxyhepta-2-4-dienedioate in the cytosol. 5 carboxy 2 oxohept 3 enedioate decarboxylation, no gene assigned.
- H2O + 2-Hydroxyhepta-2-4-dienedioate → 4-Hydroxy-2-ketopimelate in the cytosol. 2hh24dd hydratase, no gene assigned.
- 4-Hydroxy-2-ketopimelate → Pyruvate + Succinic semialdehyde in the cytosol. 4h2kpi Lyase (EC 4.1.2.52), no gene assigned.